Folate biosynthesis in Streptococcus periodonticum
Subsystem of 2490633.3 (emmamglass/ProbioticsAndWomensHealth), a genome-scale metabolic model of Streptococcus periodonticum. It holds 6 reactions and 5 genes.
The model file names no subsystems; reactions are grouped by the subsystem or pathway that their identifiers have in BiGG, VMH, KEGG or MetaCyc, so a group may be only a fragment of its pathway.
Gene identifiers with a prefix, such as fne:FSDG_00144, appear to be sequence matches in KEGG and can belong to other species.

1. Gtp 8,9-Hydrolase (rxn00302_c), EC 3.5.4.16
   H2O + GTP -> Formamidopyrimidine nucleoside triphosphate + H+  (cytosol)
   Genes: fne:FSDG_00144

2. Formamidopyrimidine Nucleoside Triphosphate Amidohydrolase (rxn03419_c), EC 3.5.4.16
   H2O + Formamidopyrimidine nucleoside triphosphate <-> 2,5-Diaminopyrimidine nucleoside triphosphate + Formate + H+  (cytosol)
   Genes: fne:FSDG_00144

3. 2,5-Diaminopyrimidine Nucleoside Triphosphate Mutase (rxn03421_c), EC 3.5.4.16
   2,5-Diaminopyrimidine nucleoside triphosphate <-> 2,5-Diamino-6-(5'-triphosphoryl-3',4'-trihydroxy-2'-oxopentyl)- amino-4-oxopyrimidine  (cytosol)
   Genes: fne:FSDG_00144

4. 2-Amino-4-Hydroxy-6-(Erythro-1,2,3-Trihydroxypropyl) Dihydropteridine Triphosphate Hydrolase (rxn03174_c), EC 3.5.4.16
   2,5-Diamino-6-(5'-triphosphoryl-3',4'-trihydroxy-2'-oxopentyl)- amino-4-oxopyrimidine -> 7,8-Dihydroneopterin 3'-triphosphate + H2O  (cytosol)
   Genes: fne:FSDG_00144

5. Dihydroneopterin triphosphate pyrophosphatase (rxn03173_c), EC 3.6.1.-, 3.6.1.67
   H2O + 7,8-Dihydroneopterin 3'-triphosphate -> Dihydroneopterin phosphate + PPi + H+  (cytosol)
   Genes: rhey:FEE42_04245 or sang:SAIN_1132

6. 7,8-dihydrofolate synthetase (rxn19488_c), EC 6.3.2.12, 6.3.2.17
   Dihydropteroate + ATP + L-Glutamate -> ADP + Phosphate + H+ + Dihydrofolate  (cytosol)
   Genes: spei:EHW89_01145 or spei:EHW89_08720